MapMan bin: Coenzyme metabolism > NAD/NADP biosynthesis > de-novo pathway > quinolinate phosphoribosyl transferase
Species: Elaeis guineensis
Database: MapMan bin assignment (PLAZA 5.0)
Identifier: 7.9.1.3
Parent bin: Coenzyme metabolism > NAD/NADP biosynthesis > de-novo pathway

Genes assigned to this bin (1):
- p5.00_sc00014_p0230
